Lipoprotein biosynthesis (signal peptide cleavage) in Lawsonella clevelandensis

Class: Protein modification. Proteins placed by automatic annotation (unreviewed entries).

Other members. Genes: lspA (LC603019_01580, A0A5E3ZYU2)
